Mismatch repair - Candidatus Thioglobus sp. NP1
KEGG pathway thin03430
Organism: Candidatus Thioglobus sp. NP1 (Prokaryotes > Bacteria > other Gammaproteobacteria > Thioglobus)
Projected from a reference pathway through KEGG orthologs, so not all of it need apply to this organism.
Class: Genetic Information Processing > Replication and repair

DNA mismatch repair (MMR) is a highly conserved biological pathway that plays a key role in maintaining genomic stability. MMR corrects DNA mismatches generated during DNA replication, thereby preventing mutations from becoming permanent in dividing cells. MMR also suppresses homologous recombination and was recently shown to play a role in DNA damage signaling. Defects in MMR are associated with genome-wide instability, predisposition to certain types of cancer including HNPCC, resistance to certain chemotherapeutic agents, and abnormalities in meiosis and sterility in mammalian systems. The Escherichia coli MMR pathway has been extensively studied and is well characterized. In E. coli, the mismatch-activated MutS-MutL-ATP complex licenses MutH to incise the nearest unmethylated GATC sequence. UvrD and an exonuclease generate a gap. This gap is filled by pol III and DNA ligase. The GATC sites are then methylated by Dam. Several human MMR proteins have been identified based on their homology to E. coli MMR proteins. These include human homologs of MutS and MutL. Although E. coli MutS and MutL proteins are homodimers, human MutS and MutL homologs are heterodimers. The role of hemimethylated dGATC sites as a signal for strand discrimination is not conserved from E. coli to human. Human MMR is presumed to be nick-directed in vivo, and is thought to discriminate daughter and template strands using a strand-specific nick.

## Genes
- CRN91_03885: DNA helicase II [K03657; EC 5.6.2.4]
- CRN91_02850: exodeoxyribonuclease I [K01141; EC 3.1.11.1]
- xseA (CRN91_07525): exodeoxyribonuclease VII large subunit [K03601; EC 3.1.11.6]
- CRN91_06425: exodeoxyribonuclease VII small subunit [K03602; EC 3.1.11.6]
- recJ (CRN91_04545): single-stranded-DNA-specific exonuclease RecJ [K07462; EC 3.1.-.-]
- CRN91_05910: Single-stranded DNA-binding protein [K03111]
- CRN91_07830: DNA polymerase III subunit alpha [K02337; EC 2.7.7.7]
- CRN91_01385: DNA polymerase III subunit beta [K02338; EC 2.7.7.7]
- CRN91_06495: DNA polymerase III subunit gamma/tau [K02343; EC 2.7.7.7]
- holA (CRN91_00375): DNA polymerase III subunit delta [K02340; EC 2.7.7.7]
- CRN91_08370: DNA polymerase III subunit delta' [K02341; EC 2.7.7.7]
- CRN91_07150: DNA polymerase III subunit epsilon [K02342; EC 2.7.7.7]
- CRN91_07995: DNA ligase [K01972; EC 6.5.1.2]
